# Glyoxylate and dicarboxylate metabolism - Thiomicrolovo sulfuroxydans
KEGG pathway tsul00630
Organism: Thiomicrolovo sulfuroxydans (Prokaryotes > Bacteria > Campylobacterota > Thiomicrolovo)
Projected from a reference pathway through KEGG orthologs, so not all of it need apply to this organism.
Only part of this genome's gene assignments is listed here.
Class: Metabolism > Carbohydrate metabolism

## Glyoxylate cycle (module M00012, partly present)
(1) Acetyl-CoA + Oxaloacetate <=> Citrate. Citrate + CoA <=> Acetyl-CoA + H2O + Oxaloacetate (R00351, EC 2.3.3.1). Catalysed by citrate synthase: LOH54_06680.
(2) Citrate <=> cis-Aconitate. Citrate <=> cis-Aconitate + H2O (R01325, EC 4.2.1.3). Catalysed by aconitate hydratase 2 / 2-methylisocitrate dehydratase: acnB (LOH54_05410).
(3) cis-Aconitate <=> Isocitrate. Isocitrate <=> cis-Aconitate + H2O (R01900, EC 4.2.1.3). Catalysed by aconitate hydratase 2 / 2-methylisocitrate dehydratase: acnB.
(4) Isocitrate => Glyoxylate. Reaction R00479.
(5) Acetyl-CoA + Glyoxylate => (S)-Malate. Reaction R00472 or R00473 then R10612.
(6) (S)-Malate <=> Oxaloacetate. (S)-Malate + NAD+ <=> Oxaloacetate + NADH + H+ (R00342, EC 1.1.1.37). Catalysed by malate dehydrogenase: mdh (LOH54_06740).

## Further reactions
- 2-Phosphoglycolate => Glycolate. 2-Phosphoglycolate + H2O <=> Glycolate + Orthophosphate (R01334, EC 3.1.3.18). Catalysed by phosphoglycolate phosphatase: LOH54_00990, LOH54_05905, LOH54_06790, LOH54_08005.
- Glycolate + Oxygen <=> Glyoxylate + Hydrogen peroxide (R00475, EC 1.1.3.15). Catalysed by glycolate dehydrogenase FAD-linked subunit: LOH54_03155; glycolate dehydrogenase iron-sulfur subunit: LOH54_10065.
- Glycine => L-Serine. 5,10-Methylenetetrahydrofolate + Glycine + H2O <=> Tetrahydrofolate + L-Serine (R00945, EC 2.1.2.1). Catalysed by glycine hydroxymethyltransferase: LOH54_06990.
- Glycolate => Glyoxylate. Glycolate + Acceptor <=> Glyoxylate + Reduced acceptor (R00476, EC 1.1.99.14). Catalysed by glycolate dehydrogenase FAD-linked subunit: LOH54_03155; glycolate dehydrogenase iron-sulfur subunit: LOH54_10065.
- L-Glutamate => L-Glutamine. ATP + L-Glutamate + Ammonia <=> ADP + Orthophosphate + L-Glutamine (R00253, EC 6.3.1.2). Catalysed by glutamine synthetase: glnA (LOH54_02230).
- D-Glycerate => 2-Phospho-D-glycerate. D-Glycerate + ATP <=> 2-Phospho-D-glycerate + ADP (R08572, EC 2.7.1.165). Catalysed by glycerate 2-kinase: LOH54_07980.
- Acetate => Acetyl-CoA. ATP + Acetate + CoA <=> AMP + Diphosphate + Acetyl-CoA (R00235, EC 6.2.1.1). Catalysed by acetyl-CoA synthetase: acs (LOH54_09500).
- 4-Hydroxy-2-oxoglutarate <=> Pyruvate + Glyoxylate (R00470, EC 4.1.3.42). Catalysed by 2-dehydro-3-deoxyphosphogluconate aldolase / (4S)-4-hydroxy-2-oxoglutarate aldolase: eda (LOH54_00070).
- N-Formylderivatives => Formate. 10-Formyltetrahydrofolate + H2O <=> Formate + Tetrahydrofolate (R00944, EC 3.5.1.10). Catalysed by formyltetrahydrofolate deformylase: purU (LOH54_06410).
